A KEGG organism pathway
Organism: Oricola thermophila (Prokaryotes > Bacteria > Alphaproteobacteria > Oricola)
Genes are placed on KEGG's reference pathway by orthology. The organism may not use every step.

## Reaction sequence 1
1) Acetyl-CoA + Oxaloacetate <=> Citrate. Citrate + CoA <=> Acetyl-CoA + H2O + Oxaloacetate (R00351, EC 2.3.3.1). Catalysed by citrate synthase: gltA (HTY61_06395).
2) Citrate <=> Isocitrate. Citrate <=> cis-Aconitate + H2O (R01325, EC 4.2.1.3). Catalysed by aconitate hydratase A / 2-methylisocitrate dehydratase: acnA (HTY61_16320). Then: Isocitrate <=> cis-Aconitate + H2O (R01900, EC 4.2.1.3). Catalysed by aconitate hydratase A / 2-methylisocitrate dehydratase: acnA. Alternatively: Citrate <=> Isocitrate (R01324, EC 4.2.1.3). Catalysed by aconitate hydratase A / 2-methylisocitrate dehydratase: acnA.
3) Isocitrate => 2-Oxoglutarate. Isocitrate + NADP+ <=> Oxalosuccinate + NADPH + H+ (R01899, EC 1.1.1.42). Catalysed by isocitrate dehydrogenase: HTY61_05905. Then: Oxalosuccinate <=> 2-Oxoglutarate + CO2 (R00268, EC 1.1.1.42). Catalysed by isocitrate dehydrogenase: HTY61_05905. Alternatively: Isocitrate + NADP+ <=> 2-Oxoglutarate + CO2 + NADPH + H+ (R00267, EC 1.1.1.42). Catalysed by isocitrate dehydrogenase: HTY61_05905.
4) 2-Oxoglutarate + Enzyme N6-(lipoyl)lysine => [Dihydrolipoyllysine-residue succinyltransferase] S-succinyldihydrolipoyllysine. 2-Oxoglutarate + Thiamin diphosphate <=> 3-Carboxy-1-hydroxypropyl-ThPP + CO2 (R00621, EC 1.2.4.2). Catalysed by 2-oxoglutarate dehydrogenase E1 component: HTY61_16590. Then: 3-Carboxy-1-hydroxypropyl-ThPP + Enzyme N6-(lipoyl)lysine <=> [Dihydrolipoyllysine-residue succinyltransferase] S-succinyldihydrolipoyllysine + Thiamin diphosphate (R03316, EC 1.2.4.2). Catalysed by 2-oxoglutarate dehydrogenase E1 component: HTY61_16590. Alternatively: 2-Oxoglutarate + Enzyme N6-(lipoyl)lysine <=> [Dihydrolipoyllysine-residue succinyltransferase] S-succinyldihydrolipoyllysine + CO2 (R01700, EC 1.2.4.2). Catalysed by 2-oxoglutarate dehydrogenase E1 component: HTY61_16590.
5) [Dihydrolipoyllysine-residue succinyltransferase] S-succinyldihydrolipoyllysine <=> Succinyl-CoA + Enzyme N6-(dihydrolipoyl)lysine. Succinyl-CoA + Enzyme N6-(dihydrolipoyl)lysine <=> CoA + [Dihydrolipoyllysine-residue succinyltransferase] S-succinyldihydrolipoyllysine (R02570, EC 2.3.1.61). Catalysed by 2-oxoglutarate dehydrogenase E2 component (dihydrolipoamide succinyltransferase): odhB (HTY61_16595).
6) Enzyme N6-(dihydrolipoyl)lysine <=> Enzyme N6-(lipoyl)lysine. Enzyme N6-(dihydrolipoyl)lysine + NAD+ <=> Enzyme N6-(lipoyl)lysine + NADH + H+ (R07618, EC 1.8.1.4). Catalysed by dihydrolipoyl dehydrogenase: lpdA (HTY61_06800), HTY61_16600.
7) Succinyl-CoA <=> Succinate. ATP + Succinate + CoA <=> ADP + Orthophosphate + Succinyl-CoA (R00405, EC 6.2.1.5). Catalysed by succinyl-CoA synthetase alpha subunit: sucD (HTY61_16585); succinyl-CoA synthetase beta subunit: sucC (HTY61_16575). Alternatively: Succinyl-CoA + Acetate <=> Acetyl-CoA + Succinate (R10343, EC 2.8.3.18). Catalysed by succinyl-CoA:acetate CoA-transferase: HTY61_16725.
8) Succinate <=> Fumarate. Quinone + Succinate <=> Hydroquinone + Fumarate (R02164, EC 1.3.5.1). Catalysed by succinate dehydrogenase flavoprotein subunit: HTY61_16690; succinate dehydrogenase iron-sulfur subunit: HTY61_16700; succinate dehydrogenase cytochrome b subunit: sdhC (HTY61_16680); succinate dehydrogenase membrane anchor subunit: sdhD (HTY61_16685).
9) Fumarate <=> (S)-Malate. (S)-Malate <=> Fumarate + H2O (R01082, EC 4.2.1.2). Catalysed by fumarate hydratase, class I: HTY61_03790; fumarate hydratase, class II: fumC (HTY61_12610).
10) (S)-Malate <=> Oxaloacetate. (S)-Malate + NAD+ <=> Oxaloacetate + NADH + H+ (R00342, EC 1.1.1.37). Catalysed by malate dehydrogenase: mdh (HTY61_16570).

## Reaction sequence 2
1) Pyruvate + Thiamin diphosphate => 2-(alpha-Hydroxyethyl)thiamine diphosphate. Pyruvate + Thiamin diphosphate <=> 2-(alpha-Hydroxyethyl)thiamine diphosphate + CO2 (R00014, EC 1.2.4.1). Catalysed by pyruvate dehydrogenase E1 component subunit alpha: pdhA (HTY61_06825); pyruvate dehydrogenase E1 component subunit beta: HTY61_06820.
2) 2-(alpha-Hydroxyethyl)thiamine diphosphate + Enzyme N6-(lipoyl)lysine <=> [Dihydrolipoyllysine-residue acetyltransferase] S-acetyldihydrolipoyllysine + Thiamin diphosphate (R03270, EC 1.2.4.1). Catalysed by pyruvate dehydrogenase E1 component subunit alpha: pdhA; pyruvate dehydrogenase E1 component subunit beta: HTY61_06820.
3) [Dihydrolipoyllysine-residue acetyltransferase] S-acetyldihydrolipoyllysine <=> Acetyl-CoA + Enzyme N6-(dihydrolipoyl)lysine. Acetyl-CoA + Enzyme N6-(dihydrolipoyl)lysine <=> CoA + [Dihydrolipoyllysine-residue acetyltransferase] S-acetyldihydrolipoyllysine (R02569, EC 2.3.1.12). Catalysed by pyruvate dehydrogenase E2 component (dihydrolipoyllysine-residue acetyltransferase): HTY61_06815.
- Alternative to steps 1-3: Pyruvate => Acetyl-CoA. Pyruvate + CoA + NAD+ <=> Acetyl-CoA + CO2 + NADH + H+ (R00209, EC 1.2.1.104). Catalysed by pyruvate dehydrogenase E1 component subunit alpha: pdhA; pyruvate dehydrogenase E1 component subunit beta: HTY61_06820; dihydrolipoyl dehydrogenase: lpdA, HTY61_16600; pyruvate dehydrogenase E2 component (dihydrolipoyllysine-residue acetyltransferase): HTY61_06815.
4) Enzyme N6-(dihydrolipoyl)lysine <=> Enzyme N6-(lipoyl)lysine. Reaction R07618 (lpdA, HTY61_16600), as in step 6 of reaction sequence 1.

## Further reactions
- Oxaloacetate => Phosphoenolpyruvate. ATP + Oxaloacetate <=> ADP + Phosphoenolpyruvate + CO2 (R00341, EC 4.1.1.49). Catalysed by phosphoenolpyruvate carboxykinase (ATP): HTY61_15780.
- Pyruvate => Oxaloacetate. ATP + Pyruvate + HCO3- <=> ADP + Orthophosphate + Oxaloacetate (R00344, EC 6.4.1.1). Catalysed by pyruvate carboxylase: pyc (HTY61_17350).

The pathway described above: Citrate cycle (TCA cycle) - Oricola thermophila
KEGG pathway orm00020
Class: Metabolism > Carbohydrate metabolism

The citrate cycle (TCA cycle, Krebs cycle) is an important aerobic pathway for the final steps of the oxidation of carbohydrates and fatty acids. The cycle starts with acetyl-CoA, the activated form of acetate, derived from glycolysis and pyruvate oxidation for carbohydrates and from beta oxidation of fatty acids. The two-carbon acetyl group in acetyl-CoA is transferred to the four-carbon compound of oxaloacetate to form the six-carbon compound of citrate. In a series of reactions two carbons in citrate are oxidized to CO2 and the reaction pathway supplies NADH for use in the oxidative phosphorylation and other metabolic processes. The pathway also supplies important precursor metabolites including 2-oxoglutarate. At the end of the cycle the remaining four-carbon part is transformed back to oxaloacetate. According to the genome sequence data, many organisms seem to lack genes for the full cycle, but contain genes for specific segments.

## Modules complete in this genome
- Citrate cycle, first carbon oxidation, oxaloacetate => 2-oxoglutarate (M00010)
- Citrate cycle, second carbon oxidation, 2-oxoglutarate => oxaloacetate (M00011)
- Gluconeogenesis, oxaloacetate => fructose-6P (M00003)
- Citrate cycle (TCA cycle, Krebs cycle) (M00009)
- Pyruvate oxidation, pyruvate => acetyl-CoA (M00307)
